One subsystem of 2714355.3 (emmamglass/ProbioticsAndWomensHealth), a genome-scale metabolic model of Vescimonas coprocola: 3 reactions and 4 genes.
The model file names no subsystems; reactions are grouped by the subsystem or pathway that their identifiers have in BiGG, VMH, KEGG or MetaCyc, so a group may be only a fragment of its pathway.
The model names genes by KEGG entries, such as ova:OBV_40000. These are probably homologs, not this organism's own genes.

reaction | equation | compartment | EC | gene rule | PMID
Glutamate Racemase | L-Glutamate ⇌ D-Glutamate | cytosol | 5.1.1.3 | ova:OBV_40000 | -
UDP-N-acetylmuramoyl-L-alanine:D-glutamate ligase(ADP-forming) | UDP-N-acetylmuramoyl-L-alanine + ATP + D-Glutamate → UDP-N-acetylmuramoyl-L-alanyl-D-glutamate + ADP + Phosphate + H+ | cytosol | 6.3.2.9 | ova:OBV_21930 | -
UDP-N-acetylmuramate:L-alanine ligase (ADP-forming) | ATP + L-Alanine + UDP-MurNAc → UDP-N-acetylmuramoyl-L-alanine + ADP + Phosphate + H+ | cytosol | 6.3.2.8 | obj:EIO64_17335 or mka:MK0755 | -

Genes: ova:OBV_40000, obj:EIO64_17335, mka:MK0755, ova:OBV_21930

Subsystem: D-Glutamine and D-glutamate metabolism